Pathway: Pyruvate metabolism - Zingiber officinale (ginger)
KEGG pathway zof00620
Organism: Zingiber officinale (ginger) (Eukaryotes > Plants > Monocots > Ginger family)
Genes are placed on KEGG's reference pathway by orthology. The organism may not use every step.
Class: Metabolism > Carbohydrate metabolism

C4-dicarboxylic acid cycle, NADP - malic enzyme type (module M00172, complete in this genome)
1. Phosphoenolpyruvate => Oxaloacetate. Orthophosphate + Oxaloacetate <=> H2O + Phosphoenolpyruvate + CO2 (R00345, EC 4.1.1.31). Catalysed by phosphoenolpyruvate carboxylase: 121971691, 121975962, 121981604, 121981606, 121985478, 122001100, 122002305, 122002596, 122005383, 122006563, 122006839, 122009821, 122010374, 122014573, 122016838, 122020858, 122024294, 122040435.
2. Oxaloacetate <=> (S)-Malate. (S)-Malate + NADP+ <=> Oxaloacetate + NADPH + H+ (R00343, EC 1.1.1.82). Catalysed by malate dehydrogenase (NADP+): 121984705.
3. (S)-Malate <=> Pyruvate + CO2. (S)-Malate + NADP+ <=> Pyruvate + CO2 + NADPH + H+ (R00216, EC 1.1.1.40). Catalysed by malate dehydrogenase (oxaloacetate-decarboxylating)(NADP+): 121981230, 121985107, 121985109, 121992647, 121996606, 122026397, 122028527, 122031812, 122033409.
4. Pyruvate <=> Phosphoenolpyruvate. ATP + Pyruvate + Orthophosphate <=> AMP + Phosphoenolpyruvate + Diphosphate (R00206, EC 2.7.9.1). Catalysed by pyruvate, orthophosphate dikinase: 122009122, 122014797, 122022855, 122042514, 122047032, 122053966.

Pyruvate oxidation, pyruvate => acetyl-CoA (module M00307, complete in this genome)
1. Pyruvate + Thiamin diphosphate => 2-(alpha-Hydroxyethyl)thiamine diphosphate. Pyruvate + Thiamin diphosphate <=> 2-(alpha-Hydroxyethyl)thiamine diphosphate + CO2 (R00014, EC 1.2.4.1). Catalysed by pyruvate dehydrogenase E1 component subunit alpha: 121980925, 121981816, 121991890, 121995797, 122010131, 122032193, 122034686; pyruvate dehydrogenase E1 component subunit beta: 121967251, 121971115, 121976558, 122051360, 122052464, 122055731.
2. 2-(alpha-Hydroxyethyl)thiamine diphosphate + Enzyme N6-(lipoyl)lysine <=> [Dihydrolipoyllysine-residue acetyltransferase] S-acetyldihydrolipoyllysine + Thiamin diphosphate (R03270, EC 1.2.4.1). Catalysed by pyruvate dehydrogenase E1 component subunit alpha: 121980925, 121981816, 121991890, 121995797, 122010131, 122032193, 122034686; pyruvate dehydrogenase E1 component subunit beta: 121967251, 121971115, 121976558, 122051360, 122052464, 122055731.
3. [Dihydrolipoyllysine-residue acetyltransferase] S-acetyldihydrolipoyllysine <=> Acetyl-CoA + Enzyme N6-(dihydrolipoyl)lysine. Acetyl-CoA + Enzyme N6-(dihydrolipoyl)lysine <=> CoA + [Dihydrolipoyllysine-residue acetyltransferase] S-acetyldihydrolipoyllysine (R02569, EC 2.3.1.12). Catalysed by pyruvate dehydrogenase E2 component (dihydrolipoyllysine-residue acetyltransferase): 122001917, 122002722, 122004961, 122006968, 122017715, 122020248, 122024121, 122027536, 122029874, 122049388.
  Alternative to steps 1-3: Pyruvate => Acetyl-CoA. Pyruvate + CoA + NAD+ <=> Acetyl-CoA + CO2 + NADH + H+ (R00209, EC 1.2.1.104). Catalysed by pyruvate dehydrogenase E1 component subunit alpha: 121980925, 121981816, 121991890, 121995797, 122010131, 122032193, 122034686; pyruvate dehydrogenase E1 component subunit beta: 121967251, 121971115, 121976558, 122051360, 122052464, 122055731; dihydrolipoyl dehydrogenase: 121982037, 121985907, 122009962, 122015401, 122031834, 122034484; pyruvate dehydrogenase E2 component (dihydrolipoyllysine-residue acetyltransferase): 122001917, 122002722, 122004961, 122006968, 122017715, 122020248, 122024121, 122027536, 122029874, 122049388.
4. Enzyme N6-(dihydrolipoyl)lysine <=> Enzyme N6-(lipoyl)lysine. Enzyme N6-(dihydrolipoyl)lysine + NAD+ <=> Enzyme N6-(lipoyl)lysine + NADH + H+ (R07618, EC 1.8.1.4). Catalysed by dihydrolipoyl dehydrogenase: 121982037, 121985907, 122009962, 122015401, 122031834, 122034484.

Further reactions
  Oxaloacetate <=> (S)-Malate. (S)-Malate + NAD+ <=> Oxaloacetate + NADH + H+ (R00342, EC 1.1.1.37). Catalysed by malate dehydrogenase: 121992038, 121995957, 122040932, 122042530, 122045438, 122047045; malate dehydrogenase: 121975345, 121992668, 121993162, 121996628, 121997126, 122010255, 122016486, 122020348, 122021156, 122022755, 122023696, 122024987, 122034122, 122042397, 122046908.
  Phosphoenolpyruvate => Pyruvate. ATP + Pyruvate <=> ADP + Phosphoenolpyruvate (R00200, EC 2.7.1.40). Catalysed by pyruvate kinase: 121969577, 121971383, 121971437, 121974713, 121976220, 121976280, 121979428, 121980950, 121984837, 121984902, 121989267, 121992040, 121995960, 121998215, 122001241, 122007990, 122008477, 122008522, 122012206, 122014280, 122014859, 122014976, 122015485, 122017074, 122019758, 122020031, 122022795, 122023554, 122024687, 122026153, 122026214, 122028783, 122032964, 122033577, 122037906, 122038400, 122045862, 122050973, 122053901, 122055547, 122055992.
  Acetyl phosphate => Acetate. Acetyl phosphate + H2O <=> Acetate + Orthophosphate (R00317, EC 3.6.1.7). Catalysed by acylphosphatase: 121991912, 121995818.
  Acetate <=> Acetyl adenylate. ATP + Acetate <=> Diphosphate + Acetyl adenylate (R00316, EC 6.2.1.1). Catalysed by acetyl-CoA synthetase: 121967538, 122020106, 122021165, 122023872, 122025199, 122052766; acetate/butyrate---CoA ligase: 121988729, 121997660, 122041567, 122046082.
  Acetyl adenylate <=> Acetyl-CoA. Acetyl adenylate + CoA <=> AMP + Acetyl-CoA (R00236, EC 6.2.1.1). Catalysed by acetyl-CoA synthetase: 121967538, 122020106, 122021165, 122023872, 122025199, 122052766; acetate/butyrate---CoA ligase: 121988729, 121997660, 122041567, 122046082.
  Acetyl-CoA => Acetoacetyl-CoA. 2 Acetyl-CoA <=> CoA + Acetoacetyl-CoA (R00238, EC 2.3.1.9). Catalysed by acetyl-CoA C-acetyltransferase: 122026866, 122029512, 122032178, 122034576.
  Acetyl-CoA => (S)-Malate. (S)-Malate + CoA <=> Acetyl-CoA + H2O + Glyoxylate (R00472, EC 2.3.3.9). Catalysed by malate synthase: 122031233, 122033757.
  (S)-Malate <=> Pyruvate. (S)-Malate + NAD+ <=> Pyruvate + CO2 + NADH + H+ (R00214, EC 1.1.1.39). Catalysed by malate dehydrogenase (decarboxylating): 121968283, 121989327, 121998276, 122041362, 122045865, 122050446.
  Acetyl-CoA => Malonyl-CoA. ATP + Acetyl-CoA + HCO3- <=> ADP + Orthophosphate + Malonyl-CoA (R00742, EC 6.4.1.2). Catalysed by acetyl-CoA carboxylase, biotin carboxylase subunit: 121969150, 121993239, 122004448, 122007106, 122037257, 122037809; acetyl-CoA carboxylase carboxyl transferase subunit alpha: 121971057, 121976604, 122031085, 122033687; acetyl-CoA carboxylase carboxyl transferase subunit beta: 121986554, 122033396, accD (41826171); acetyl-CoA carboxylase biotin carboxyl carrier protein: 121970403, 121971519, 121972086, 121975477, 121977093, 122030158, 122041910, 122046436; acetyl-CoA carboxylase / biotin carboxylase 1: 121984573.
  Acetyl-CoA => alpha-Isopropylmalate. alpha-Isopropylmalate + CoA <=> Acetyl-CoA + 3-Methyl-2-oxobutanoic acid + H2O (R01213, EC 2.3.3.13). Catalysed by 2-isopropylmalate synthase: 121978394, 122001584, 122005886, 122037408.
  (R)-Lactate => Pyruvate. (R)-Lactate + 2 Ferricytochrome c <=> Pyruvate + 2 Ferrocytochrome c + 2 H+ (R00197, EC 1.1.2.4). Catalysed by D-lactate dehydrogenase (cytochrome): 122010410, 122016979, 122026848.
  Oxaloacetate <=> Phosphoenolpyruvate. ATP + Oxaloacetate <=> ADP + Phosphoenolpyruvate + CO2 (R00341, EC 4.1.1.49). Catalysed by phosphoenolpyruvate carboxykinase (ATP): 121968489, 121969776, 121971950, 121974903, 121976972, 121999283, 121999556, 122019250, 122048167, 122051045, 122052430, 122054806, 122054875, 122055629.
  Phosphoenolpyruvate => Pyruvate. Nucleoside triphosphate + Pyruvate <=> NDP + Phosphoenolpyruvate (R02320, EC 2.7.1.40). Catalysed by pyruvate kinase: 121969577, 121971383, 121971437, 121974713, 121976220, 121976280, 121979428, 121980950, 121984837, 121984902, 121989267, 121992040, 121995960, 121998215, 122001241, 122007990, 122008477, 122008522, 122012206, 122014280, 122014859, 122014976, 122015485, 122017074, 122019758, 122020031, 122022795, 122023554, 122024687, 122026153, 122026214, 122028783, 122032964, 122033577, 122037906, 122038400, 122045862, 122050973, 122053901, 122055547, 122055992.
  (S)-Malate <=> Fumarate. (S)-Malate <=> Fumarate + H2O (R01082, EC 4.2.1.2). Catalysed by fumarate hydratase, class II: 122040995, 122045500.
  (S)-Lactate <=> Pyruvate. (S)-Lactate + NAD+ <=> Pyruvate + NADH + H+ (R00703, EC 1.1.1.27). Catalysed by L-lactate dehydrogenase: 121992081, 121992082, 121996014, 121996015, 122007953, 122013586.
  Ethanol <=> Acetaldehyde. Ethanol + NADP+ <=> Acetaldehyde + NADPH + H+ (R00746, EC 1.1.1.2). Catalysed by alcohol dehydrogenase (NADP+): 121967096, 122028133, 122030213, 122052291.
  Acetaldehyde <=> Acetate. Acetaldehyde + NAD+ + H2O <=> Acetate + NADH + H+ (R00710, EC 1.2.1.3). Catalysed by aldehyde dehydrogenase (NAD+): 121967559, 121982356, 121986242, 122001027, 122005308, 122017739, 122027050, 122029435, 122040918, 122045429, 122049409, 122052791; aldehyde dehydrogenase family 7 member A1: 121988679, 121997609, 122041536, 122046049.
  Ethanol <=> Acetaldehyde. Ethanol + NAD+ <=> Acetaldehyde + NADH + H+ (R00754, EC 1.1.1.1). Catalysed by alcohol dehydrogenase: 121977913, 121981448, 121985329, 122036878, 122041928; S-(hydroxymethyl)glutathione dehydrogenase / alcohol dehydrogenase: 121993267, 121997243, 122021721, 122025475, 122043012, 122047513; alcohol dehydrogenase class-P: 122027033, 122029441, 122032124, 122034407, 122050939, 122051429, 122051430, 122055516, 122055666, 122055667.
  (R)-S-Lactoylglutathione => (R)-Lactate. (R)-S-Lactoylglutathione + H2O <=> Glutathione + (R)-Lactate (R01736, EC 3.1.2.6). Catalysed by hydroxyacylglutathione hydrolase: 121976393, 122002555, 122006802, 122035341.
  Methylglyoxal => (R)-Lactate. (R)-Lactate <=> Methylglyoxal + H2O (R09796, EC 4.2.1.130). Catalysed by D-lactate dehydratase: 122009599, 122014993.
  (R)-S-Lactoylglutathione <=> Methylglyoxal. (R)-S-Lactoylglutathione <=> Glutathione + Methylglyoxal (R02530, EC 4.4.1.5). Catalysed by lactoylglutathione lyase: 121969299, 121974417, 121985751, 121985764, 122007260, 122009493, 122015314, 122038499.

Compounds on the reference map, across all species
Pyruvate; Acetyl-CoA; Acetate; Oxaloacetate; Succinate; Formate; Thiamin diphosphate; Phosphoenolpyruvate; Malonyl-CoA; Acetaldehyde; Fumarate; (S)-Malate; (S)-Lactate; Acetyl phosphate; (R)-Lactate; Acetoacetyl-CoA; (S)-Lactaldehyde; Ethanol; Methylglyoxal; (R)-Lactaldehyde; (R)-2-Hydroxybutane-1,2,4-tricarboxylate; (R)-2-Ethylmalate; alpha-Isopropylmalate; Acetylenedicarboxylate; (R)-S-Lactoylglutathione; 2-Hydroxyethylenedicarboxylate; 2-(alpha-Hydroxyethyl)thiamine diphosphate; Acetyl adenylate; 2-Propylmalate; Enzyme N6-(lipoyl)lysine; Enzyme N6-(dihydrolipoyl)lysine; [Dihydrolipoyllysine-residue acetyltransferase] S-acetyldihydrolipoyllysine

Modules complete in this genome
  C4-dicarboxylic acid cycle, NADP - malic enzyme type (M00172)
  CAM (Crassulacean acid metabolism), dark (M00168)
  Pyruvate oxidation, pyruvate => acetyl-CoA (M00307)
  CAM (Crassulacean acid metabolism), light (M00169)

Related pathways
  Glycolysis / Gluconeogenesis; Citrate cycle (TCA cycle); Fatty acid biosynthesis; Alanine, aspartate and glutamate metabolism; Glycine, serine and threonine metabolism; Valine, leucine and isoleucine biosynthesis; Lysine biosynthesis; Glyoxylate and dicarboxylate metabolism; Propanoate metabolism; Butanoate metabolism; Nicotinate and nicotinamide metabolism
